Pathway: Arginine biosynthesis - Syntrophus buswellii
KEGG pathway sbus00220
Organism: Syntrophus buswellii (Prokaryotes > Bacteria > Thermodesulfobacteriota > Syntrophus)
The steps and any description are KEGG's general ones. This genome's genes are matched to them by orthology.
Only part of this genome's gene assignments is listed here.
Class: Metabolism > Amino acid metabolism

## Ornithine-ammonia cycle (module M00978, partly present)
Step 1: Ammonia => L-Glutamine. Reaction R00253.
Step 2: L-Glutamine => Carbamoyl phosphate. 2 ATP + L-Glutamine + HCO3- + H2O <=> 2 ADP + Orthophosphate + L-Glutamate + Carbamoyl phosphate (R00575, EC 6.3.5.5). Catalysed by carbamoyl-phosphate synthase large subunit: carB (ACJ77P_01980), carB (ACJ77P_13625); carbamoyl-phosphate synthase small subunit: carA (ACJ77P_13635).
Step 3: Carbamoyl phosphate => L-Citrulline. Carbamoyl phosphate + L-Ornithine <=> Orthophosphate + L-Citrulline (R01398, EC 2.1.3.3). Catalysed by ornithine carbamoyltransferase: argF (ACJ77P_06105).
Step 4: L-Citrulline => N-(L-Arginino)succinate. Reaction R01954.
Step 5: N-(L-Arginino)succinate => L-Arginine. N-(L-Arginino)succinate <=> Fumarate + L-Arginine (R01086, EC 4.3.2.1). Catalysed by argininosuccinate lyase: argH (ACJ77P_06115).
Step 6: L-Arginine => CO2 + Ammonia. Reaction R13308.

## Further reactions
N-Acetyl-L-glutamate => N-Acetyl-L-glutamate 5-phosphate. ATP + N-Acetyl-L-glutamate <=> ADP + N-Acetyl-L-glutamate 5-phosphate (R02649, EC 2.7.2.8). Catalysed by acetylglutamate kinase: argB (ACJ77P_06095).
N-Acetyl-L-glutamate 5-phosphate => N-Acetyl-L-glutamate 5-semialdehyde. N-Acetyl-L-glutamate 5-semialdehyde + Orthophosphate + NADP+ <=> N-Acetyl-L-glutamate 5-phosphate + NADPH + H+ (R03443, EC 1.2.1.38). Catalysed by N-acetyl-gamma-glutamyl-phosphate reductase: argC (ACJ77P_02535).
L-Glutamate <=> Ammonia. L-Glutamate + NADP+ + H2O <=> 2-Oxoglutarate + Ammonia + NADPH + H+ (R00248, EC 1.4.1.4). Catalysed by glutamate dehydrogenase (NADP+): gdhA (ACJ77P_01945).
L-Glutamine => Ammonia. L-Glutamine + H2O <=> L-Glutamate + Ammonia (R00256, EC 6.3.5.5). Catalysed by carbamoyl-phosphate synthase large subunit: carB; carbamoyl-phosphate synthase small subunit: carA.
